Organism: Allium sativum
Source: MapMan bin assignment (PLAZA 5.0)

Genes assigned to this bin (3):
- Asa3G02494
- Asa0G00592
- Asa7G02966

MapMan bin: Phytohormone action > signalling peptides > NCRP (non-cysteine-rich-peptide) category > PNP-peptide activity > PNP precursor polypeptide
Identifier: 11.10.1.12.1
Parent bin: Phytohormone action > signalling peptides > NCRP (non-cysteine-rich-peptide) category > PNP-peptide activity
